MapMan bin: Chromatin organisation > organelle machinery > SWI-B chromatin-remodeling complexes > component SWIB
Species: Physcomitrium patens
Database: MapMan bin assignment (PLAZA 5.0)
Identifier: 12.6.1.1
Parent bin: Chromatin organisation > organelle machinery > SWI-B chromatin-remodeling complexes

Genes assigned to this bin (1):
- LOC112292890 (upstream activation factor subunit UAF30)
